TRNA-queuosine biosynthesis in Sphingopyxis panaciterrulae

Class: tRNA modification. Proteins placed by automatic annotation (unreviewed entries).

Member: preQ1 synthase (EC 1.7.1.13). Genes: queF (FHR21_000988, A0A7W9B3Q4)
  7-aminomethyl-7-carbaguanine + 2 NADP(+) = 7-cyano-7-carbaguanine + 2 NADPH + 3 H(+) [RHEA:13409]
Member: tRNA-guanosine(34) preQ1 transglycosylase (EC 2.4.2.29). Genes: tgt (FHR21_001163, A0A7W9B3Z8)
  7-aminomethyl-7-carbaguanine + guanosine(34) in tRNA = 7-aminomethyl-7-carbaguanosine(34) in tRNA + guanine [RHEA:24104]
Member: S-adenosylmethionine:tRNA ribosyltransferase-isomerase (EC 2.4.99.17). Genes: queA (FHR21_001160, A0A7W9B3Z9)
  7-aminomethyl-7-carbaguanosine(34) in tRNA + S-adenosyl-L-methionine = epoxyqueuosine(34) in tRNA + adenine + L-methionine + 2 H(+) [RHEA:32155]
Member: epoxyqueuosine reductase (EC 1.17.99.6). Genes: queG (FHR21_000141, A0A7W9B230)
  epoxyqueuosine(34) in tRNA + AH2 = queuosine(34) in tRNA + A + H2O [RHEA:32159]
